Cellular respiration > oxidative phosphorylation > cytochrome c oxidase complex > accessory assembly components > membrane insertase component COX18/Oxa1
Carpinus fangiana, MapMan bin assignment (PLAZA 5.0)

Identifier: 2.4.5.2.6
Parent bin: Cellular respiration > oxidative phosphorylation > cytochrome c oxidase complex > accessory assembly components

Genes assigned to this bin (1):
- Cfa006406
